# Protein biosynthesis > ribosome biogenesis > large ribosomal subunit (LSU) > LSU proteome

Organism: Tripterygium wilfordii
Source: MapMan bin assignment (PLAZA 5.0)

Protein biosynthesis > ribosome biogenesis > large ribosomal subunit (LSU) > LSU proteome > component RPL3 (3):
TWI23G1122 TWI32G0859 TWI34G0250

Protein biosynthesis > ribosome biogenesis > large ribosomal subunit (LSU) > LSU proteome > component RPL10a (3):
TWI31G1268, TWI75G1582, TWI79G1543

Protein biosynthesis > ribosome biogenesis > large ribosomal subunit (LSU) > LSU proteome > component RPL11 (5):
TWI09G0111, TWI23G0133, TWI53G1878, TWI59G0955, TWI73G0319

Protein biosynthesis > ribosome biogenesis > large ribosomal subunit (LSU) > LSU proteome > component RPL12 (5):
- TWI74G0785
- TWI74G1300
- TWI75G0373
- TWI77G0002
- TWI79G1386

Protein biosynthesis > ribosome biogenesis > large ribosomal subunit (LSU) > LSU proteome > component RPL13 (6):
TWI79G1347 TWI60G1260 TWI79G0891 TWI32G0345 TWI34G1543 TWI15G0430

Protein biosynthesis > ribosome biogenesis > large ribosomal subunit (LSU) > LSU proteome > component RPL13a (3):
TWI18G0268, TWI36G0917, TWI75G1766

Protein biosynthesis > ribosome biogenesis > large ribosomal subunit (LSU) > LSU proteome > component RPL14 (8):
- TWI09G1482
- TWI12G0238
- TWI31G0827
- TWI32G1055
- TWI53G1471
- TWI59G0711
- TWI73G1172
- TWI75G1701

Protein biosynthesis > ribosome biogenesis > large ribosomal subunit (LSU) > LSU proteome > component RPL15 (3):
TWI38G0045 TWI39G1294 TWI81G0181

Protein biosynthesis > ribosome biogenesis > large ribosomal subunit (LSU) > LSU proteome > component RPL17 (4):
- TWI36G0621
- TWI14G1325
- TWI18G0864
- TWI39G0737

Protein biosynthesis > ribosome biogenesis > large ribosomal subunit (LSU) > LSU proteome > component RPL18 (4):
- TWI12G1014
- TWI14G1172
- TWI23G0834
- TWI59G0455

Protein biosynthesis > ribosome biogenesis > large ribosomal subunit (LSU) > LSU proteome > component RPL18a (4):
TWI73G0858, TWI09G0685, TWI09G0986, TWI53G0711

Protein biosynthesis > ribosome biogenesis > large ribosomal subunit (LSU) > LSU proteome > component RPL4 (3):
TWI53G1013 TWI74G0616 TWI77G0468

Protein biosynthesis > ribosome biogenesis > large ribosomal subunit (LSU) > LSU proteome > component RPL19 (6):
- TWI09G0028
- TWI15G0355
- TWI23G0376
- TWI53G1130
- TWI59G0752
- TWI73G0892

Protein biosynthesis > ribosome biogenesis > large ribosomal subunit (LSU) > LSU proteome > component RPL21 (6):
TWI53G0522 TWI32G0785 TWI74G0261 TWI74G0658 TWI77G0615 TWI60G0322

Protein biosynthesis > ribosome biogenesis > large ribosomal subunit (LSU) > LSU proteome > component RPL22 (6):
- TWI09G1578
- TWI12G0588
- TWI23G0010
- TWI36G1276
- TWI59G0025
- TWI73G1303

Protein biosynthesis > ribosome biogenesis > large ribosomal subunit (LSU) > LSU proteome > component RPL23 (6):
- TWI09G0508
- TWI12G0638
- TWI18G1148
- TWI34G0424
- TWI53G2148
- TWI73G0599

Protein biosynthesis > ribosome biogenesis > large ribosomal subunit (LSU) > LSU proteome > component RPL23a (4):
- TWI15G0015
- TWI31G1149
- TWI75G1168
- TWI79G1708

Protein biosynthesis > ribosome biogenesis > large ribosomal subunit (LSU) > LSU proteome > component RPL24 (2):
TWI31G0141, TWI79G0348

Protein biosynthesis > ribosome biogenesis > large ribosomal subunit (LSU) > LSU proteome > component RPL26 (4):
- TWI09G1241
- TWI63G1145
- TWI73G0037
- TWI38G0255

Protein biosynthesis > ribosome biogenesis > large ribosomal subunit (LSU) > LSU proteome > component RPL27 (3):
- TWI34G1696
- TWI36G1402
- TWI60G0600

Protein biosynthesis > ribosome biogenesis > large ribosomal subunit (LSU) > LSU proteome > component RPL27a (5):
TWI39G1147 TWI23G0435 TWI18G1319 TWI36G0115 TWI75G1063

Protein biosynthesis > ribosome biogenesis > large ribosomal subunit (LSU) > LSU proteome > component RPL28 (3):
TWI32G1202 TWI63G1268 TWI34G1429

Protein biosynthesis > ribosome biogenesis > large ribosomal subunit (LSU) > LSU proteome > component RPL5 (6):
TWI12G1351, TWI15G0506, TWI36G0763, TWI36G1093, TWI56G0690, TWI63G1350

Protein biosynthesis > ribosome biogenesis > large ribosomal subunit (LSU) > LSU proteome > component RPL29 (3):
- TWI09G1460
- TWI73G0909
- TWI53G1323

Protein biosynthesis > ribosome biogenesis > large ribosomal subunit (LSU) > LSU proteome > component RPL30 (4):
TWI77G0720, TWI12G0124, TWI56G0124, TWI36G0836

Protein biosynthesis > ribosome biogenesis > large ribosomal subunit (LSU) > LSU proteome > component RPL31 (4):
- TWI73G1044
- TWI34G0654
- TWI53G1913
- TWI32G0992

Protein biosynthesis > ribosome biogenesis > large ribosomal subunit (LSU) > LSU proteome > component RPL32 (5):
TWI75G1595, TWI09G0442, TWI09G1375, TWI53G1260, TWI18G0307

Protein biosynthesis > ribosome biogenesis > large ribosomal subunit (LSU) > LSU proteome > component RPL34 (6):
TWI81G0598, TWI34G1154, TWI60G1168, TWI15G0797, TWI32G0981, TWI32G0624

Protein biosynthesis > ribosome biogenesis > large ribosomal subunit (LSU) > LSU proteome > component RPL35 (4):
- TWI15G1029
- TWI31G1270
- TWI63G0407
- TWI79G0106

Protein biosynthesis > ribosome biogenesis > large ribosomal subunit (LSU) > LSU proteome > component RPL35a (3):
- TWI53G1181
- TWI73G1063
- TWI74G1009

Protein biosynthesis > ribosome biogenesis > large ribosomal subunit (LSU) > LSU proteome > component RPL36 (4):
TWI14G1139, TWI15G0820, TWI23G1132, TWI81G0384

Protein biosynthesis > ribosome biogenesis > large ribosomal subunit (LSU) > LSU proteome > component RPL36a (4):
- TWI53G0936
- TWI74G1118
- TWI77G0607
- TWI79G0461

Protein biosynthesis > ribosome biogenesis > large ribosomal subunit (LSU) > LSU proteome > component RPL37 (3):
- TWI12G0208
- TWI32G0468
- TWI75G0392

Protein biosynthesis > ribosome biogenesis > large ribosomal subunit (LSU) > LSU proteome > component RPL6 (3):
TWI09G0912, TWI53G1366, TWI73G0667

Protein biosynthesis > ribosome biogenesis > large ribosomal subunit (LSU) > LSU proteome > component RPL37a (3):
TWI23G0945 TWI14G0404 TWI59G0979

Protein biosynthesis > ribosome biogenesis > large ribosomal subunit (LSU) > LSU proteome > component RPL38 (6):
TWI15G0029 TWI18G1377 TWI36G0068 TWI53G2097 TWI60G0022 TWI77G0945

Protein biosynthesis > ribosome biogenesis > large ribosomal subunit (LSU) > LSU proteome > component RPL39 (6):
TWI32G0990 TWI32G1265 TWI32G0946 TWI63G1381 TWI34G1690 TWI34G0154

Protein biosynthesis > ribosome biogenesis > large ribosomal subunit (LSU) > LSU proteome > component RPL40 (3):
TWI53G0165, TWI77G0913, TWI74G0685

Protein biosynthesis > ribosome biogenesis > large ribosomal subunit (LSU) > LSU proteome > component RPP0 (3):
TWI09G1511, TWI73G0701, TWI79G0079

Protein biosynthesis > ribosome biogenesis > large ribosomal subunit (LSU) > LSU proteome > component RPP1 (4):
- TWI14G1364
- TWI23G0426
- TWI59G0147
- TWI59G0640

Protein biosynthesis > ribosome biogenesis > large ribosomal subunit (LSU) > LSU proteome > component RPP2 (5):
- TWI31G1129
- TWI53G1165
- TWI75G0663
- TWI79G0896
- TWI79G1605

Protein biosynthesis > ribosome biogenesis > large ribosomal subunit (LSU) > LSU proteome > component RPP3 (3):
TWI18G0069, TWI38G1790, TWI38G2070

Protein biosynthesis > ribosome biogenesis > large ribosomal subunit (LSU) > LSU proteome > component RPL7 (4):
TWI12G0192, TWI18G1267, TWI34G0557, TWI63G1254

Protein biosynthesis > ribosome biogenesis > large ribosomal subunit (LSU) > LSU proteome > component RPL7a (5):
TWI60G1596, TWI14G0401, TWI60G1630, TWI34G1931, TWI23G0812

Protein biosynthesis > ribosome biogenesis > large ribosomal subunit (LSU) > LSU proteome > component RPL8 (3):
TWI18G0092, TWI36G1623, TWI75G1348

Protein biosynthesis > ribosome biogenesis > large ribosomal subunit (LSU) > LSU proteome > component RPL9 (3):
TWI15G0518, TWI60G1240, TWI81G0778

Protein biosynthesis > ribosome biogenesis > large ribosomal subunit (LSU) > LSU proteome > component RPL10 (3):
- TWI09G0212
- TWI79G0978
- TWI53G0598

Identifier: 17.1.2.1
Parent bin: Protein biosynthesis > ribosome biogenesis > large ribosomal subunit (LSU)
Child terms with annotated genes: Protein biosynthesis > ribosome biogenesis > large ribosomal subunit (LSU) > LSU proteome > component RPL3 (3); Protein biosynthesis > ribosome biogenesis > large ribosomal subunit (LSU) > LSU proteome > component RPL10a (3); Protein biosynthesis > ribosome biogenesis > large ribosomal subunit (LSU) > LSU proteome > component RPL11 (5); Protein biosynthesis > ribosome biogenesis > large ribosomal subunit (LSU) > LSU proteome > component RPL12 (5); Protein biosynthesis > ribosome biogenesis > large ribosomal subunit (LSU) > LSU proteome > component RPL13 (6); Protein biosynthesis > ribosome biogenesis > large ribosomal subunit (LSU) > LSU proteome > component RPL13a (3); Protein biosynthesis > ribosome biogenesis > large ribosomal subunit (LSU) > LSU proteome > component RPL14 (8); Protein biosynthesis > ribosome biogenesis > large ribosomal subunit (LSU) > LSU proteome > component RPL15 (3); Protein biosynthesis > ribosome biogenesis > large ribosomal subunit (LSU) > LSU proteome > component RPL17 (4); Protein biosynthesis > ribosome biogenesis > large ribosomal subunit (LSU) > LSU proteome > component RPL18 (4); Protein biosynthesis > ribosome biogenesis > large ribosomal subunit (LSU) > LSU proteome > component RPL18a (4); Protein biosynthesis > ribosome biogenesis > large ribosomal subunit (LSU) > LSU proteome > component RPL4 (3); Protein biosynthesis > ribosome biogenesis > large ribosomal subunit (LSU) > LSU proteome > component RPL19 (6); Protein biosynthesis > ribosome biogenesis > large ribosomal subunit (LSU) > LSU proteome > component RPL21 (6); Protein biosynthesis > ribosome biogenesis > large ribosomal subunit (LSU) > LSU proteome > component RPL22 (6); Protein biosynthesis > ribosome biogenesis > large ribosomal subunit (LSU) > LSU proteome > component RPL23 (6); Protein biosynthesis > ribosome biogenesis > large ribosomal subunit (LSU) > LSU proteome > component RPL23a (4); Protein biosynthesis > ribosome biogenesis > large ribosomal subunit (LSU) > LSU proteome > component RPL24 (2); Protein biosynthesis > ribosome biogenesis > large ribosomal subunit (LSU) > LSU proteome > component RPL26 (4); Protein biosynthesis > ribosome biogenesis > large ribosomal subunit (LSU) > LSU proteome > component RPL27 (3); Protein biosynthesis > ribosome biogenesis > large ribosomal subunit (LSU) > LSU proteome > component RPL27a (5); Protein biosynthesis > ribosome biogenesis > large ribosomal subunit (LSU) > LSU proteome > component RPL28 (3); Protein biosynthesis > ribosome biogenesis > large ribosomal subunit (LSU) > LSU proteome > component RPL5 (6); Protein biosynthesis > ribosome biogenesis > large ribosomal subunit (LSU) > LSU proteome > component RPL29 (3); Protein biosynthesis > ribosome biogenesis > large ribosomal subunit (LSU) > LSU proteome > component RPL30 (4); Protein biosynthesis > ribosome biogenesis > large ribosomal subunit (LSU) > LSU proteome > component RPL31 (4); Protein biosynthesis > ribosome biogenesis > large ribosomal subunit (LSU) > LSU proteome > component RPL32 (5); Protein biosynthesis > ribosome biogenesis > large ribosomal subunit (LSU) > LSU proteome > component RPL34 (6); Protein biosynthesis > ribosome biogenesis > large ribosomal subunit (LSU) > LSU proteome > component RPL35 (4); Protein biosynthesis > ribosome biogenesis > large ribosomal subunit (LSU) > LSU proteome > component RPL35a (3); Protein biosynthesis > ribosome biogenesis > large ribosomal subunit (LSU) > LSU proteome > component RPL36 (4); Protein biosynthesis > ribosome biogenesis > large ribosomal subunit (LSU) > LSU proteome > component RPL36a (4); Protein biosynthesis > ribosome biogenesis > large ribosomal subunit (LSU) > LSU proteome > component RPL37 (3); Protein biosynthesis > ribosome biogenesis > large ribosomal subunit (LSU) > LSU proteome > component RPL6 (3); Protein biosynthesis > ribosome biogenesis > large ribosomal subunit (LSU) > LSU proteome > component RPL37a (3); Protein biosynthesis > ribosome biogenesis > large ribosomal subunit (LSU) > LSU proteome > component RPL38 (6); Protein biosynthesis > ribosome biogenesis > large ribosomal subunit (LSU) > LSU proteome > component RPL39 (6); Protein biosynthesis > ribosome biogenesis > large ribosomal subunit (LSU) > LSU proteome > component RPL40 (3); Protein biosynthesis > ribosome biogenesis > large ribosomal subunit (LSU) > LSU proteome > component RPP0 (3); Protein biosynthesis > ribosome biogenesis > large ribosomal subunit (LSU) > LSU proteome > component RPP1 (4); Protein biosynthesis > ribosome biogenesis > large ribosomal subunit (LSU) > LSU proteome > component RPP2 (5); Protein biosynthesis > ribosome biogenesis > large ribosomal subunit (LSU) > LSU proteome > component RPP3 (3); Protein biosynthesis > ribosome biogenesis > large ribosomal subunit (LSU) > LSU proteome > component RPL7 (4); Protein biosynthesis > ribosome biogenesis > large ribosomal subunit (LSU) > LSU proteome > component RPL7a (5); Protein biosynthesis > ribosome biogenesis > large ribosomal subunit (LSU) > LSU proteome > component RPL8 (3); Protein biosynthesis > ribosome biogenesis > large ribosomal subunit (LSU) > LSU proteome > component RPL9 (3); Protein biosynthesis > ribosome biogenesis > large ribosomal subunit (LSU) > LSU proteome > component RPL10 (3)
